NAD Metabolism in Leptolyngbya valderiana BDU 20041
Subsystem of EMBL GEMs Leptolyngbya valderiana BDU 20041, a genome-scale metabolic model of Leptolyngbya valderiana BDU 20041. It holds 4 reactions and 3 genes.
The model file names no subsystems; reactions are grouped by the subsystem or pathway that their identifiers have in BiGG, VMH, KEGG or MetaCyc, so a group may be only a fragment of its pathway.

1. Nicotinate-mononucleotide adenylyltransferase, EC 6.3.5.1
   ATP + Deamino-NAD+ + L-Glutamine + H2O -> AMP + L-Glutamate + H+ + NAD+ + Diphosphate  (cytosol)
   Genes: WP_063714533.1 or WP_063719466.1

2. Nicotinamide ribonucleotide phosphohydrolase, EC 3.1.3.5
   H2O + NMN -> Phosphate + N Ribosylnicotinamide C11H15N2O5  (cytosol)
   Genes: WP_063718181.1

3. Nicotinate D-ribonucleotide synthase (ATP), EC 2.7.1.173
   ATP + Nicotinate D-ribonucleoside -> ADP + H+ + Nicotinate D-ribonucleotide  (cytosol)
   Genes: WP_063718181.1

4. 5'-nucleotidase, EC 3.1.3.5
   H2O + Nicotinate D-ribonucleotide -> Phosphate + Nicotinate D-ribonucleoside  (cytosol)